Organism: Malus domestica
Source: MapMan bin assignment (PLAZA 5.0)

Polypeptide (2):
MD03G1251700, MD11G1272900

Receptor (2):
MD07G1251900, MD01G1181700

MapMan bin: Phytohormone action > signalling peptides > NCRP (non-cysteine-rich-peptide) category > CLE-TDIF-peptide activity
Identifier: 11.10.1.9
Parent bin: Phytohormone action > signalling peptides > NCRP (non-cysteine-rich-peptide) category
Child terms with annotated genes: Phytohormone action > signalling peptides > NCRP (non-cysteine-rich-peptide) category > CLE-TDIF-peptide activity > TDIF-precursor polypeptide (2); Phytohormone action > signalling peptides > NCRP (non-cysteine-rich-peptide) category > CLE-TDIF-peptide activity > TDIF-peptide receptor (PXY) (2)
